Organism: Cynoglossus semilaevis. Proteins placed by automatic annotation (unreviewed entries).

Member: protein xylosyltransferase (EC 2.4.2.26). Genes: ENSCSEG00000008700.1 (A0A3P8VH83), ENSCSEG00000011638.1 (A0A3P8VSF5), ENSCSEG00000017735.1 (A0A3P8WQK5)
  L-seryl-[protein] + UDP-alpha-D-xylose = 3-O-(beta-D-xylosyl)-L-seryl-[protein] + UDP + H(+) [RHEA:50192]

Pathway: chondroitin sulfate biosynthesis (glycan metabolism) in Cynoglossus semilaevis.
